Spermidine biosynthesis in Solibaculum mannosilyticum

Class: Amine and polyamine biosynthesis. Proteins placed by automatic annotation (unreviewed entries).

Sub-pathway: spermidine from putrescine
Step 1 of 1: spermidine synthase (EC 2.5.1.16). Genes: speE (C12CBH8_11890, A0A7I8D181)
  S-adenosyl 3-(methylsulfanyl)propylamine + putrescine = S-methyl-5'-thioadenosine + spermidine + H(+) [RHEA:12721]
